Tryptophan metabolism in unclassified Bacteroidales (metagenomic species pangenome msp_0508)
Subsystem of Gut microbiome atlas model msp_0508, a genome-scale metabolic model of unclassified Bacteroidales (metagenomic species pangenome msp_0508). It holds 3 reactions.
The model file names no subsystems; reactions are grouped by the subsystem or pathway that their identifiers have in BiGG, VMH, KEGG or MetaCyc, so a group may be only a fragment of its pathway.

- H2O + NAD + Indoleacetaldehyde -> NADH + 2 H+ + Indoleacetate in the cytosol. Indole-3-acetaldehyde:NAD+ oxidoreductase (EC 1.2.1.3), no gene assigned.
- Indole-3-acetamide -> H2O + 3-Indoleacetonitrile in the cytosol. Indole-3-acetamide hydro-lyase (EC 4.2.1.84), no gene assigned.
- H2O + NAD + 5-Hydroxyindoleacetaldehyde -> NADH + 2 H+ + 5-Hydroxyindoleacetate in the cytosol. 5-Hydroxyindoleacetaldehyde:NAD+ oxidoreductase (EC 1.2.1.3), no gene assigned.